One subsystem of Path2Models BMID000000140267, a genome-scale metabolic model of Korarchaeum cryptofilum (strain OPF8): 8 reactions and 7 genes.
The model assigns no subsystems; reactions are grouped by the KEGG pathway of their KEGG reaction, so a group may be only a fragment of its pathway. Arrows are two-way because the pipeline did not curate directions.

reaction | equation | compartment | EC | gene rule | PMID
L-cysteine:[ThiI] sulfurtransferase | L-cysteine zwitterion + [Enzyme]-cysteine <=> L-alanine zwitterion + [Enzyme]-S-sulfanylcysteine | intracellular | 2.8.1.7 | KCR_RS04600 | -
R07461 | [Enzyme]-S-sulfanylcysteine + C15813 <=> C15814 | intracellular | - | thiI | -
ATP:4-amino-2-methyl-5-phosphomethylpyrimidine phosphotransferase | 2-Methyl-4-amino-5-hydroxymethylpyrimidine diphosphate + ADP <=> ATP + 4-amino-2-methyl-5-phosphonatomethylpyrimidine(2-) | intracellular | 2.7.4.7 | KCR_RS04490 or MetaCyc_GH12_867_MONOMER | -
ATP:4-amino-5-hydroxymethyl-2-methylpyrimidine 5-phosphotransferase | H(+) + ADP + 4-amino-2-methyl-5-phosphonatomethylpyrimidine(2-) <=> ATP + 4-amino-5-hydroxymethyl-2-methylpyrimidine | intracellular | 2.7.1.49 | KCR_RS04490 or MetaCyc_GH12_867_MONOMER | -
2-methyl-4-amino-5-hydroxymethylpyrimidine-diphosphate:4-methyl-5-(2-phosphoethyl)-thiazole 2-methyl-4-aminopyridine-5-methenyltransferase | H(+) + 2-Methyl-4-amino-5-hydroxymethylpyrimidine diphosphate + 4-methyl-5-(2-phosphonatooxyethyl)thiazole(2-) <=> diphosphate(3-) + thiamine(1+) monophosphate(2-) | intracellular | 2.5.1.3 | MetaCyc_GH12_867_MONOMER | -
Thiamin diphosphate phosphohydrolase | H2O + Thiamine diphosphate <=> H(+) + thiamine(1+) monophosphate(2-) + phosphate | intracellular | 3.6.1.15 | KCR_RS07905 or thiL | -
ATP:thiamin-phosphate phosphotransferase | ATP + thiamine(1+) monophosphate(2-) <=> ADP + Thiamine diphosphate | intracellular | 2.7.4.16 | thiL or KCR_RS07905 or MetaCyc_GH12_45_MONOMER | -
ATP:4-methyl-5-(2-hydroxyethyl)-thiazole 2-phosphotransferase | H(+) + ADP + 4-methyl-5-(2-phosphonatooxyethyl)thiazole(2-) <=> ATP + 5-(2-hydroxyethyl)-4-methylthiazole | intracellular | 2.7.1.50 | - | -

Subsystem: Thiamine metabolism